Riboflavin biosynthesis in Vibrio parahaemolyticus RIMD 2210633

Class: Cofactor biosynthesis. Proteins placed by automatic annotation (unreviewed entries).

Sub-pathway: 2-hydroxy-3-oxobutyl phosphate from D-ribulose 5-phosphate
Step 1 of 1: 3,4-dihydroxy-2-butanone-4-phosphate synthase (EC 4.1.99.12). Genes: ribB (VP0681, Q87RU5)
  D-ribulose 5-phosphate = (2S)-2-hydroxy-3-oxobutyl phosphate + formate + H(+) [RHEA:18457]

Sub-pathway: 5-amino-6-(D-ribitylamino)uracil from GTP
Step 1 of 4: GTP cyclohydrolase II (EC 3.5.4.25). Genes: ribA (VPA0006, Q87K92)
  GTP + 4 H2O = 2,5-diamino-6-hydroxy-4-(5-phosphoribosylamino)-pyrimidine + formate + 2 phosphate + 3 H(+) [RHEA:23704]
  2,5-diamino-6-hydroxy-4-(5-phosphoribosylamino)-pyrimidine + H2O = 2,5,6-triamino-4-hydroxypyrimidine + D-ribose 5-phosphate [RHEA:23436]
  5-amino-6-(5-phospho-D-ribosylamino)uracil + H2O = 5,6-diaminouracil + D-ribose 5-phosphate [RHEA:55020]
Step 2 of 4: diaminohydroxyphosphoribosylaminopyrimidine deaminase (EC 3.5.4.26); 5-amino-6-(5-phosphoribosylamino)uracil reductase (EC 1.1.1.193). Genes: VP0679 (Q87RU7)
  2,5-diamino-6-hydroxy-4-(5-phosphoribosylamino)-pyrimidine + H2O + H(+) = 5-amino-6-(5-phospho-D-ribosylamino)uracil + NH4(+) [RHEA:21868]
  5-amino-6-(5-phospho-D-ribitylamino)uracil + NADP(+) = 5-amino-6-(5-phospho-D-ribosylamino)uracil + NADPH + H(+) [RHEA:17845]
